# RNA biosynthesis > DNA-dependent RNA polymerase complexes > RNA polymerase IV complex > subunit NRPD2

Organism: Zea mays
Source: MapMan bin assignment (MapMan store resource 537)

Genes assigned to this bin (3):
- LOC100037782 (required to maintain repression 7)
- LOC100194099 (putative DNA-directed RNA polymerase subunit family protein)
- LOC103641221 (DNA-directed RNA polymerases IV and V subunit 2)

Identifier: 15.1.4.2
Parent bin: RNA biosynthesis > DNA-dependent RNA polymerase complexes > RNA polymerase IV complex
